# Nucleotide metabolism > deoxynucleotides > catabolism > deoxyuridine triphosphatase (DUT)

Organism: Schrenkiella parvula
Source: MapMan bin assignment (PLAZA 5.0)

Genes assigned to this bin (1):
- Sp5g14800

Identifier: 6.3.3.2
Parent bin: Nucleotide metabolism > deoxynucleotides > catabolism
